AGORA2 Bacteroides acidifaciens ERR2221211: Lysine metabolism
Organism: Bacteroides acidifaciens ERR2221211
5 reactions and 4 genes.

1. L,L-diaminopimelate aminotransferase (26DAPLLAT), EC 2.6.1.83
   LL-2,6-Diaminoheptanedioate + 2-Oxoglutarate <=> L-glutamate + H2O + H+ + 2,3,4,5-Tetrahydrodipicolinate  (cytosol)
   Genes: ERR2221211.contigs.RAST.CDS.1015

2. diaminopimelate epimerase (DAPE), EC 5.1.1.7
   LL-2,6-Diaminoheptanedioate <=> meso-2,6-Diaminoheptanedioate  (cytosol)
   Genes: ERR2221211.contigs.RAST.CDS.1016

3. diaminopimelate decarboxylase (DAPDC), EC 4.1.1.20
   meso-2,6-Diaminoheptanedioate + H+ => CO2 + L-lysine  (cytosol)
   Genes: ERR2221211.contigs.RAST.CDS.3293

4. Lysine 2,3-aminomutase (EC 5.4.3.2) (LYSAM)
   L-lysine <=> (3S)-3,6-Diaminohexanoate  (cytosol)
   Genes: ERR2221211.contigs.RAST.CDS.2269

5. L-2-Amino-6-oxopimelate conversion to 2,3,4,5-Tetrahydrodipicolinate (spontaneous) (L2A6ODs)
   L-2-Amino-6-oxopimelate => H2O + H+ + 2,3,4,5-Tetrahydrodipicolinate  (cytosol)

Genes: ERR2221211.contigs.RAST.CDS.1015, ERR2221211.contigs.RAST.CDS.3293, ERR2221211.contigs.RAST.CDS.1016, ERR2221211.contigs.RAST.CDS.2269